Organism: Stutzerimonas kirkiae. Proteins placed by automatic annotation (unreviewed entries).

Sub-pathway: 3-deoxy-D-manno-octulosonate from D-ribulose 5-phosphate
Step 2 of 3: 3-deoxy-8-phosphooctulonate synthase (EC 2.5.1.55). Genes: kdsA (DNJ96_12285, A0A4Q9R6N0)
  D-arabinose 5-phosphate + phosphoenolpyruvate + H2O = 3-deoxy-alpha-D-manno-2-octulosonate-8-phosphate + phosphate [RHEA:14053]

Pathway: 3-deoxy-D-manno-octulosonate biosynthesis (carbohydrate biosynthesis) in Stutzerimonas kirkiae.
